A KEGG organism pathway
Organism: Ligilactobacillus agilis (Prokaryotes > Bacteria > Bacilli > Ligilactobacillus)
The steps and any description are KEGG's general ones. This genome's genes are matched to them by orthology.

## Reactions
D-Glucose 1-phosphate => dTDP-glucose. dTTP + D-Glucose 1-phosphate <=> Diphosphate + dTDP-glucose (R02328, EC 2.7.7.24). Catalysed by glucose-1-phosphate thymidylyltransferase: BEN83_05145, BEN83_10115.
dTDP-glucose => dTDP-4-oxo-6-deoxy-D-glucose. dTDP-glucose <=> dTDP-4-oxo-6-deoxy-D-glucose + H2O (R06513, EC 4.2.1.46). Catalysed by dTDP-glucose 4,6-dehydratase: BEN83_05135, BEN83_10125.

The pathway described above: Acarbose and validamycin biosynthesis - Ligilactobacillus agilis
KEGG pathway lagl00525
Class: Metabolism > Biosynthesis of other secondary metabolites
